Pathway: Carbon fixation in photosynthetic organisms - Candidatus Phycorickettsia trachydisci
KEGG pathway ptc00710
Organism: Candidatus Phycorickettsia trachydisci (Prokaryotes > Bacteria > Alphaproteobacteria > Phycorickettsia)
Derived from the reference map by orthology, which does not show that the pathway is active here.
Class: Metabolism > Energy metabolism

[CAM (Crassulacean acid metabolism), light (module M00169, complete in this genome)]
Step 1: (S)-Malate <=> Pyruvate + CO2. (S)-Malate + NADP+ <=> Pyruvate + CO2 + NADPH + H+ (R00216, EC 1.1.1.40). Catalysed by malate dehydrogenase (oxaloacetate-decarboxylating)(NADP+): phytr_9570.
Step 2: Pyruvate => Phosphoenolpyruvate. ATP + Pyruvate + Orthophosphate <=> AMP + Phosphoenolpyruvate + Diphosphate (R00206, EC 2.7.9.1). Catalysed by pyruvate, orthophosphate dikinase: phytr_1080.

[Reductive pentose phosphate cycle (Calvin cycle) (module M00165, partly present)]
Step 1: CO2 + D-Ribulose 1,5-bisphosphate => 3-Phospho-D-glycerate. Reaction R00024. No gene is listed for this step.
Step 2: 3-Phospho-D-glycerate => 3-Phospho-D-glyceroyl phosphate. ATP + 3-Phospho-D-glycerate <=> ADP + 3-Phospho-D-glyceroyl phosphate (R01512, EC 2.7.2.3). Catalysed by phosphoglycerate kinase: phytr_7310.
Step 3: 3-Phospho-D-glyceroyl phosphate => D-Glyceraldehyde 3-phosphate. D-Glyceraldehyde 3-phosphate + Orthophosphate + NAD+ <=> 3-Phospho-D-glyceroyl phosphate + NADH + H+ (R01061, EC 1.2.1.12). Catalysed by glyceraldehyde 3-phosphate dehydrogenase (phosphorylating): phytr_7300.
Step 4: D-Glyceraldehyde 3-phosphate <=> Glycerone phosphate (R01015, EC 5.3.1.1). Catalysed by triosephosphate isomerase (TIM): phytr_2970.
Step 5: D-Glyceraldehyde 3-phosphate + Glycerone phosphate => D-Fructose 1,6-bisphosphate. D-Fructose 1,6-bisphosphate <=> Glycerone phosphate + D-Glyceraldehyde 3-phosphate (R01068, EC 4.1.2.13). Catalysed by fructose-bisphosphate aldolase, class I: phytr_4440.
Step 6: D-Fructose 1,6-bisphosphate => D-Fructose 6-phosphate. D-Fructose 1,6-bisphosphate + H2O <=> D-Fructose 6-phosphate + Orthophosphate (R00762, EC 3.1.3.11). Catalysed by fructose-1,6-bisphosphatase II / sedoheptulose-1,7-bisphosphatase: phytr_6020.
Step 7: D-Fructose 6-phosphate + D-Glyceraldehyde 3-phosphate <=> D-Erythrose 4-phosphate + D-Xylulose 5-phosphate (R01067, EC 2.2.1.1). Catalysed by transketolase: phytr_7290.
Step 8: D-Erythrose 4-phosphate + Glycerone phosphate => Sedoheptulose 1,7-bisphosphate. Sedoheptulose 1,7-bisphosphate <=> Glycerone phosphate + D-Erythrose 4-phosphate (R01829, EC 4.1.2.13). Catalysed by fructose-bisphosphate aldolase, class I: phytr_4440.
Step 9: From the product of step 7: D-Erythrose 4-phosphate + D-Fructose 6-phosphate => Sedoheptulose 7-phosphate + D-Glyceraldehyde 3-phosphate. Sedoheptulose 7-phosphate + D-Glyceraldehyde 3-phosphate <=> D-Erythrose 4-phosphate + D-Fructose 6-phosphate (R08575, EC 2.2.1.2). Catalysed by transaldolase: phytr_5230.
Step 10: From the product of step 8: Sedoheptulose 1,7-bisphosphate => Sedoheptulose 7-phosphate. Sedoheptulose 1,7-bisphosphate + H2O <=> Sedoheptulose 7-phosphate + Orthophosphate (R01845, EC 3.1.3.11, 3.1.3.37). Catalysed by fructose-1,6-bisphosphatase II / sedoheptulose-1,7-bisphosphatase: phytr_6020.
Step 11: Sedoheptulose 7-phosphate + D-Glyceraldehyde 3-phosphate <=> D-Ribose 5-phosphate + D-Xylulose 5-phosphate (R01641, EC 2.2.1.1). Catalysed by transketolase: phytr_7290.
Step 12: D-Ribose 5-phosphate <=> D-Ribulose 5-phosphate (R01056, EC 5.3.1.6). Catalysed by ribose 5-phosphate isomerase B: phytr_670.
Step 13: From the product of step 11: D-Xylulose 5-phosphate => D-Ribulose 5-phosphate. D-Ribulose 5-phosphate <=> D-Xylulose 5-phosphate (R01529, EC 5.1.3.1). Catalysed by ribulose-phosphate 3-epimerase: phytr_4910.
Step 14: D-Ribulose 5-phosphate => D-Ribulose 1,5-bisphosphate. Reaction R01523. No gene is listed for this step.

[Further reactions]
- Oxaloacetate => (S)-Malate. (S)-Malate + NAD+ <=> Oxaloacetate + NADH + H+ (R00342, EC 1.1.1.37). Catalysed by malate dehydrogenase: phytr_1630.

[Modules complete in this genome]
- CAM (Crassulacean acid metabolism), light (M00169)
